A KEGG organism pathway
Organism: Natranaerofaba carboxydovora (Prokaryotes > Bacteria > Clostridia > Natranaerofaba)
The steps and any description are KEGG's general ones. This genome's genes are matched to them by orthology.

## Reaction sequence 1 (genes listed for only part of it)
(1) GTP => Formamidopyrimidine nucleoside triphosphate. GTP + H2O <=> Formamidopyrimidine nucleoside triphosphate (R00428, EC 3.5.4.16). Catalysed by GTP cyclohydrolase IA: folE (ACONDI_02523).
(2) Formamidopyrimidine nucleoside triphosphate => 2,5-Diaminopyrimidine nucleoside triphosphate. Formamidopyrimidine nucleoside triphosphate + H2O <=> 2,5-Diaminopyrimidine nucleoside triphosphate + Formate (R05046, EC 3.5.4.16). Catalysed by GTP cyclohydrolase IA: folE.
(3) 2,5-Diaminopyrimidine nucleoside triphosphate <=> 2,5-Diamino-6-(5'-triphosphoryl-3',4'-trihydroxy-2'-oxopentyl)-amino-4-oxopyrimidine (R05048, EC 3.5.4.16). Catalysed by GTP cyclohydrolase IA: folE.
(4) 2,5-Diamino-6-(5'-triphosphoryl-3',4'-trihydroxy-2'-oxopentyl)-amino-4-oxopyrimidine => 7,8-Dihydroneopterin 3'-triphosphate. 7,8-Dihydroneopterin 3'-triphosphate + H2O <=> 2,5-Diamino-6-(5'-triphosphoryl-3',4'-trihydroxy-2'-oxopentyl)-amino-4-oxopyrimidine (R04639, EC 3.5.4.16). Catalysed by GTP cyclohydrolase IA: folE.
(5) 7,8-Dihydroneopterin 3'-triphosphate => Dihydroneopterin phosphate. Reaction R04638. No gene is listed for this step.
(6) Dihydroneopterin phosphate => 7,8-Dihydroneopterin. Reaction R04621. No gene is listed for this step.
(7) 7,8-Dihydroneopterin => 6-(Hydroxymethyl)-7,8-dihydropterin. 7,8-Dihydroneopterin <=> Glycolaldehyde + 6-(Hydroxymethyl)-7,8-dihydropterin (R03504, EC 4.1.2.25). Catalysed by 7,8-dihydroneopterin aldolase/epimerase/oxygenase: folB (ACONDI_02521).
(8) 6-(Hydroxymethyl)-7,8-dihydropterin => 6-Hydroxymethyl-7,8-dihydropterin diphosphate. ATP + 6-(Hydroxymethyl)-7,8-dihydropterin <=> AMP + 6-Hydroxymethyl-7,8-dihydropterin diphosphate (R03503, EC 2.7.6.3). Catalysed by 2-amino-4-hydroxy-6-hydroxymethyldihydropteridine diphosphokinase: folK (ACONDI_02520).
(9) From the product of step 7: 6-(Hydroxymethyl)-7,8-dihydropterin => Dihydropteroate. 6-(Hydroxymethyl)-7,8-dihydropterin + 4-Aminobenzoate <=> Dihydropteroate + H2O (R03066, EC 2.5.1.15). Catalysed by dihydropteroate synthase: folP (ACONDI_02522).
(10) From the product of step 8: 6-Hydroxymethyl-7,8-dihydropterin diphosphate => Dihydropteroate. 6-Hydroxymethyl-7,8-dihydropterin diphosphate + 4-Aminobenzoate <=> Diphosphate + Dihydropteroate (R03067, EC 2.5.1.15). Catalysed by dihydropteroate synthase: folP.
(11) Dihydropteroate => Dihydrofolate. ATP + Dihydropteroate + L-Glutamate <=> ADP + Orthophosphate + Dihydrofolate (R02237, EC 6.3.2.12, 6.3.2.17). Catalysed by dihydrofolate synthase / folylpolyglutamate synthase: fpgS (ACONDI_00381).
(12) Dihydrofolate <=> Tetrahydrofolate. Reaction R00936 or R00939. No gene is listed for this step.

## Further reactions
GTP => 2,5-Diamino-6-(5-phospho-D-ribosylamino)pyrimidin-4(3H)-one. GTP + 4 H2O <=> Formate + 2,5-Diamino-6-(5-phospho-D-ribosylamino)pyrimidin-4(3H)-one + 2 Orthophosphate (R00425, EC 3.5.4.25). Catalysed by 3,4-dihydroxy 2-butanone 4-phosphate synthase / GTP cyclohydrolase II: ribBA (ACONDI_02944).
7-Cyano-7-carbaguanine => 7-Aminomethyl-7-carbaguanine. 7-Aminomethyl-7-carbaguanine + 2 NADP+ <=> 7-Cyano-7-carbaguanine + 2 NADPH + 2 H+ (R07605, EC 1.7.1.13). Catalysed by 7-cyano-7-deazaguanine reductase: queF (ACONDI_01428).
GTP => (8S)-3',8-Cyclo-7,8-dihydroguanosine 5'-triphosphate. GTP + S-Adenosyl-L-methionine + Reduced acceptor <=> (8S)-3',8-Cyclo-7,8-dihydroguanosine 5'-triphosphate + 5'-Deoxyadenosine + L-Methionine + Acceptor (R09394, EC 4.1.99.22). Catalysed by GTP 3',8-cyclase: moaA (ACONDI_00748).
(8S)-3',8-Cyclo-7,8-dihydroguanosine 5'-triphosphate => Precursor Z. (8S)-3',8-Cyclo-7,8-dihydroguanosine 5'-triphosphate + H2O <=> Precursor Z + Diphosphate (R11372, EC 4.6.1.17). Catalysed by cyclic pyranopterin monophosphate synthase: moaC (ACONDI_00388).
Adenylated molybdopterin => Molybdoenzyme molybdenum cofactor. Adenylated molybdopterin + Molybdate <=> Molybdoenzyme molybdenum cofactor + AMP + H2O (R09735, EC 2.10.1.1). Catalysed by molybdopterin molybdotransferase: moeA_2 (ACONDI_00751), moeA_3 (ACONDI_02148), moeA_4 (ACONDI_02149).
7,8-Dihydroneopterin => 7,8-Dihydroxanthopterin. 7,8-Dihydroneopterin + Oxygen <=> 7,8-Dihydroxanthopterin + Formate + Glycolaldehyde (R11037, EC 1.13.11.81). Catalysed by 7,8-dihydroneopterin aldolase/epimerase/oxygenase: folB.
7,8-Dihydroneopterin <=> 7,8-Dihydromonapterin (R11073, EC 5.1.99.8). Catalysed by 7,8-dihydroneopterin aldolase/epimerase/oxygenase: folB.
Tetrahydrofolate <=> THF-L-glutamate. ATP + Tetrahydrofolate + L-Glutamate <=> ADP + Orthophosphate + THF-L-glutamate (R00942, EC 6.3.2.17). Catalysed by dihydrofolate synthase / folylpolyglutamate synthase: fpgS.
Molybdoenzyme molybdenum cofactor => Cytidylyl molybdenum cofactor. Molybdoenzyme molybdenum cofactor + CTP <=> Cytidylyl molybdenum cofactor + Diphosphate (R11582, EC 2.7.7.76). Catalysed by molybdenum cofactor cytidylyltransferase: pucB (ACONDI_01072).
Chorismate => 4-Amino-4-deoxychorismate. Chorismate + L-Glutamine <=> 4-Amino-4-deoxychorismate + L-Glutamate (R01716, EC 2.6.1.85). Catalysed by para-aminobenzoate synthetase component II: pabA_2 (ACONDI_02527); para-aminobenzoate synthetase component I: pabB (ACONDI_02526).
4-Amino-4-deoxychorismate => 4-Aminobenzoate. 4-Amino-4-deoxychorismate <=> 4-Aminobenzoate + Pyruvate (R05553, EC 4.1.3.38). Catalysed by 4-amino-4-deoxychorismate lyase: pabC (ACONDI_02525).
THF-polyglutamate <=> THF-polyglutamate. ATP + THF-polyglutamate(n) + L-Glutamate <=> ADP + Orthophosphate + THF-polyglutamate(n+1) (R04241, EC 6.3.2.17). Catalysed by dihydrofolate synthase / folylpolyglutamate synthase: fpgS.

This pathway is Folate biosynthesis - Natranaerofaba carboxydovora.
KEGG pathway ncd00790
Class: Metabolism > Metabolism of cofactors and vitamins
